Glycine, serine and threonine metabolism in Carnobacterium sp. (strain 17-4)
Subsystem of Path2Models BMID000000140519, a genome-scale metabolic model of Carnobacterium sp. (strain 17-4). It holds 23 reactions and 40 genes.
The model assigns no subsystems; reactions are grouped by the KEGG pathway of their KEGG reaction, so a group may be only a fragment of its pathway. Arrows are two-way because the pipeline did not curate directions.

1. ATP:L-aspartate 4-phosphotransferase (MNXR861_i), EC 2.7.2.4
   ATP + L-aspartate(1-) <=> 4-phosphonato-L-aspartic acid(2-) + ADP  (intracellular)
   Genes: CAR_c07820 or CAR_c17310 or MetaCyc_GHHT_782_MONOMER or MetaCyc_GHHT_1731_MONOMER

2. L-Aspartate-4-semialdehyde:NADP+ oxidoreductase (phosphorylating) (MNXR832_i), EC 1.2.1.11
   H(+) + 4-phosphonato-L-aspartic acid(2-) + NADPH <=> L-aspartate 4-semialdehyde + NADP(+) + phosphate  (intracellular)
   Genes: CAR_c09440 or MetaCyc_GHHT_944_MONOMER

3. L-Homoserine:NAD+ oxidoreductase (MNXR3044_i), EC 1.1.1.3
   H(+) + NADH(2-) + L-aspartate 4-semialdehyde <=> L-homoserine zwitterion + NAD(+)  (intracellular)
   Genes: CAR_c07780

4. ATP:L-homoserine O-phosphotransferase (MNXR3047_i), EC 2.7.1.39
   H(+) + O-phosphonato-L-homoserine(2-) + ADP <=> ATP + L-homoserine zwitterion  (intracellular)
   Genes: CAR_c07800 or MetaCyc_GHHT_780_MONOMER

5. L-homoserine:NADP+ oxidoreductase (MNXR3045_i), EC 1.1.1.3
   H(+) + L-aspartate 4-semialdehyde + NADPH <=> L-homoserine zwitterion + NADP(+)  (intracellular)
   Genes: CAR_c07780 or MetaCyc_GHHT_778_MONOMER

6. 3-Phospho-D-glycerate:NAD+ 2-oxidoreductase (MNXR4184_i), EC 1.1.1.95
   H(+) + NADH(2-) + 3-phospho-hydroxypyruvate <=> 3-phospho-D-glycerate + NAD(+)  (intracellular)
   Genes: CAR_c04080 or MetaCyc_GHHT_408_MONOMER

7. 2-Phospho-D-glycerate 2,3-phosphomutase (MNXR4195_i), EC 5.4.2.1, 5.4.2.4
   3-phospho-D-glycerate <=> 2-phospho-D-glycerate  (intracellular)
   Genes: CAR_c04030 or CAR_c04160 or CAR_c14530 or CAR_c18220 or CAR_c22170 or MetaCyc_GHHT_403_MONOMER or MetaCyc_GHHT_416_MONOMER or MetaCyc_GHHT_1453_MONOMER or MetaCyc_GHHT_1822_MONOMER or MetaCyc_GHHT_2217_MONOMER

8. ATP:(R)-glycerate 2-phosphotransferase (MNXR2757_i), EC 2.7.1.165, 2.7.1.31
   H(+) + 2-phospho-D-glycerate + ADP <=> D-glycerate + ATP  (intracellular)
   Genes: MetaCyc_GHHT_163_MONOMER

9. ATP:(R)-glycerate 3-phosphotransferase (MNXR2756_i), EC 2.7.1.31
   H(+) + 3-phospho-D-glycerate + ADP <=> D-glycerate + ATP  (intracellular)
   Genes: CAR_c01630 or MetaCyc_GHHT_163_MONOMER

10. dihydrolipoylprotein:NAD+ oxidoreductase (MNXR2572_i), EC 1.8.1.4
   H(+) + NADH(2-) + lipoylprotein <=> dihydrolipoylprotein + NAD(+)  (intracellular)
   Genes: CAR_c09210

11. S-aminomethyldihydrolipoylprotein:(6S)-tetrahydrofolate aminomethyltransferase (ammonia-forming) (MNXR55550_i), EC 2.1.2.10
   NH4(+) + dihydrolipoylprotein + (6R)-5,10-methylenetetrahydrofolate <=> (6S)-5,6,7,8-tetrahydrofolate + S(8)-aminomethyldihydrolipoylprotein  (intracellular)
   Genes: CAR_c17620 or CAR_c17040

12. glycine:lipoylprotein oxidoreductase (decarboxylating and acceptor-aminomethylating) (MNXR55549_i), EC 1.4.4.2
   CO(2) + S(8)-aminomethyldihydrolipoylprotein <=> glycine + lipoylprotein  (intracellular)
   Genes: CAR_c17590 or CAR_c17600

13. 5,10-Methylenetetrahydrofolate:glycine hydroxymethyltransferase (MNXR2619_i), EC 2.1.2.1
   (6R)-5,10-methylenetetrahydrofolate + H2O + glycine <=> L-serine + (6S)-5,6,7,8-tetrahydrofolate  (intracellular)
   Genes: CAR_c17040 or CAR_c17620 or MetaCyc_GHHT_1704_MONOMER

14. CDP-diacylglycerol:L-serine 3-phosphatidyltransferase (MNXR58187_i), EC 2.7.8.8
   H(+) + CMP + 3-sn-phosphatidyl-L-serine <=> a CDP-diacylglycerol + L-serine  (intracellular)
   Genes: CAR_c23290 or MetaCyc_GHHT_2329_MONOMER

15. L-Serine:glyoxylate aminotransferase (MNXR5465_i), EC 2.6.1.45
   L-serine + glyoxylate <=> glycine + 3-hydroxypyruvate  (intracellular)
   Genes: CAR_c17040

16. Acetyl-CoA:glycine C-acetyltransferase (MNXR2743_i), EC 2.3.1.29, 2.3.1.37
   H(+) + CoA + L-2-amino-3-oxobutanoate <=> acetyl-CoA(4-) + glycine  (intracellular)

17. O-phospho-L-serine phosphohydrolase (MNXR4486_i), EC 3.1.3.2, 3.1.3.26, 3.1.3.3, 3.1.3.8
   H2O + O-phospho-L-serine <=> L-serine + phosphate  (intracellular)

18. L-serine ammonia-lyase (MNXR4812_i), EC 4.2.1.13, 4.3.1.15, 4.3.1.17, 4.3.1.19
   NH4(+) + pyruvate <=> L-serine  (intracellular)
   Genes: MetaCyc_GHHT_779_MONOMER

19. L-threonine:NAD+ oxidoreductase (MNXR5057_i), EC 1.1.1.103
   2 H(+) + NADH(2-) + L-2-amino-3-oxobutanoate <=> L-threonine zwitterion + NAD(+)  (intracellular)
   Genes: MetaCyc_GHHT_153_MONOMER

20. O-phospho-L-homoserine phosphate-lyase (adding water;L-threonine-forming) (MNXR5064_i), EC 4.2.3.1, 4.2.99.2
   O-phosphonato-L-homoserine(2-) + H2O <=> L-threonine zwitterion + phosphate  (intracellular)
   Genes: CAR_c07790 or MetaCyc_GHHT_779_MONOMER

21. 3-Phosphoserine:2-oxoglutarate aminotransferase (MNXR32268_i), EC 2.6.1.52
   2-oxoglutarate + O-phospho-L-serine <=> 3-phospho-hydroxypyruvate + L-glutamate  (intracellular)
   Genes: CAR_c04070 or MetaCyc_GHHT_407_MONOMER

22. D-serine ammonia-lyase (MNXR4811_i), EC 4.3.1.18
   NH4(+) + pyruvate <=> D-serine zwitterion  (intracellular)
   Genes: CAR_c14010 or MetaCyc_GHHT_1401_MONOMER or MetaCyc_GHHT_2150_MONOMER

23. aminoacetone:oxygen oxidoreductase(deaminating) (MNXR314_i), EC 1.4.3.21, 1.4.3.4
   NH4(+) + hydrogen peroxide + methylglyoxal <=> ammonioacetone + H2O + dioxygen  (intracellular)